# RNA processing > RNA 3'-end processing > mRNA polyadenylation > Cleavage and Polyadenylation Specificity Factor (CPSF) complex > component CPSF100/Ydh1

Organism: Phyllostachys edulis
Source: MapMan bin assignment (PLAZA 5.0)

Genes assigned to this bin (1):
- PH02Gene39028

Identifier: 16.3.1.2.2
Parent bin: RNA processing > RNA 3'-end processing > mRNA polyadenylation > Cleavage and Polyadenylation Specificity Factor (CPSF) complex
